Organism: Euhalothece natronophila Z-M001. Proteins placed by automatic annotation (unreviewed entries).

Sub-pathway: dimethylallyl diphosphate from (2E)-4-hydroxy-3-methylbutenyl diphosphate
Step 1 of 1: 4-hydroxy-3-methylbut-2-enyl diphosphate reductase (EC 1.17.7.4). Genes: ispH (FRE64_01375, A0A5B8NJM4)
  isopentenyl diphosphate + 2 oxidized [2Fe-2S]-[ferredoxin] + H2O = (2E)-4-hydroxy-3-methylbut-2-enyl diphosphate + 2 reduced [2Fe-2S]-[ferredoxin] + 2 H(+) [RHEA:24488]
  dimethylallyl diphosphate + 2 oxidized [2Fe-2S]-[ferredoxin] + H2O = (2E)-4-hydroxy-3-methylbut-2-enyl diphosphate + 2 reduced [2Fe-2S]-[ferredoxin] + 2 H(+) [RHEA:24825]

Pathway: dimethylallyl diphosphate biosynthesis (isoprenoid biosynthesis) in Euhalothece natronophila Z-M001.
